L-leucine biosynthesis in Chloropicon primus

Class: Amino-acid biosynthesis. Proteins placed by automatic annotation (unreviewed entries).

Sub-pathway: L-leucine from 3-methyl-2-oxobutanoate
Step 1 of 4: 2-isopropylmalate synthase (EC 2.3.3.13). Genes: A3770_01p07390 (A0A5B8MDB2)
  3-methyl-2-oxobutanoate + acetyl-CoA + H2O = (2S)-2-isopropylmalate + CoA + H(+) [RHEA:21524]
Step 2 of 4: 3-isopropylmalate dehydratase (EC 4.2.1.33). Genes: A3770_01p09080 (A0A5B8MGB0)
  (2R,3S)-3-isopropylmalate = (2S)-2-isopropylmalate [RHEA:32287]
Step 3 of 4: 3-isopropylmalate dehydrogenase (EC 1.1.1.85). Genes: A3770_04p31830 (A0A5B8MLY0)
  (2R,3S)-3-isopropylmalate + NAD(+) = 4-methyl-2-oxopentanoate + CO2 + NADH [RHEA:32271]
